Organism: Cardamine hirsuta
Source: MapMan bin assignment (PLAZA 5.0)

Component CstF77/Rna14 (1):
CARHR018370

Component CstF64/Rna15 (1):
CARHR290980

Component CstF50 (1):
CARHR274620

Component ESP1 (1):
CARHR066930

MapMan bin: RNA processing > RNA 3'-end processing > mRNA polyadenylation > Cleavage Stimulatory Factor (CstF) complex
Identifier: 16.3.1.3
Parent bin: RNA processing > RNA 3'-end processing > mRNA polyadenylation
Child terms with annotated genes: RNA processing > RNA 3'-end processing > mRNA polyadenylation > Cleavage Stimulatory Factor (CstF) complex > component CstF77/Rna14 (1); RNA processing > RNA 3'-end processing > mRNA polyadenylation > Cleavage Stimulatory Factor (CstF) complex > component CstF64/Rna15 (1); RNA processing > RNA 3'-end processing > mRNA polyadenylation > Cleavage Stimulatory Factor (CstF) complex > component CstF50 (1); RNA processing > RNA 3'-end processing > mRNA polyadenylation > Cleavage Stimulatory Factor (CstF) complex > component ESP1 (1)
